# Secondary metabolism > terpenoids > carotenoid biosynthesis > xanthophylls > neoxanthin biosynthesis cofactor (NXD1)

Organism: Zostera marina
Source: MapMan bin assignment (PLAZA 5.0)

Genes assigned to this bin (1):
- Zosma04g17590

Identifier: 9.1.6.2.5
Parent bin: Secondary metabolism > terpenoids > carotenoid biosynthesis > xanthophylls
